A KEGG organism pathway
Organism: Flagellimonas alginilytica (Prokaryotes > Bacteria > Bacteroidota > Flagellimonas)
Derived from the reference map by orthology, which does not show that the pathway is active here.
Only part of this genome's gene assignments is listed here.

## Reaction sequence 1
1) L-Methionine => S-Adenosyl-L-methionine. Orthophosphate + Diphosphate + S-Adenosyl-L-methionine <=> ATP + L-Methionine + H2O (R00177, EC 2.5.1.6). Catalysed by S-adenosylmethionine synthetase: metK (ABTP35_10390).
2) S-Adenosyl-L-methionine => S-Adenosyl-L-homocysteine. S-Adenosyl-L-methionine + DNA cytosine <=> S-Adenosyl-L-homocysteine + 5-Methylcytosine in DNA (R04858, EC 2.1.1.37). Catalysed by DNA (cytosine-5)-methyltransferase 1: dcm (ABTP35_06635).
3) S-Adenosyl-L-homocysteine => L-Homocysteine. S-Adenosyl-L-homocysteine + H2O <=> Adenosine + L-Homocysteine (R00192, EC 3.13.2.1). Catalysed by adenosylhomocysteinase: ahcY (ABTP35_05185).
4) L-Serine + L-Homocysteine => L-Cystathionine. L-Serine + L-Homocysteine <=> L-Cystathionine + H2O (R01290, EC 4.2.1.22). Catalysed by cystathionine beta-synthase: ABTP35_14890.

## Reaction sequence 2 (genes listed for only part of it)
1) Tetrahydrofolate <=> 5,10-Methylenetetrahydrofolate. 5,10-Methylenetetrahydrofolate + Glycine + H2O <=> Tetrahydrofolate + L-Serine (R00945, EC 2.1.2.1). Catalysed by glycine hydroxymethyltransferase: glyA (ABTP35_16600).
2) 5,10-Methylenetetrahydrofolate <=> 5,10-Methenyltetrahydrofolate. 5,10-Methylenetetrahydrofolate + NADP+ <=> 5,10-Methenyltetrahydrofolate + NADPH (R01220, EC 1.5.1.5). Catalysed by methylenetetrahydrofolate dehydrogenase (NADP+) / methenyltetrahydrofolate cyclohydrolase: folD (ABTP35_03160).
3) 5,10-Methenyltetrahydrofolate <=> 10-Formyltetrahydrofolate. 5,10-Methenyltetrahydrofolate + H2O <=> 10-Formyltetrahydrofolate + H+ (R01655, EC 3.5.4.9). Catalysed by methylenetetrahydrofolate dehydrogenase (NADP+) / methenyltetrahydrofolate cyclohydrolase: folD.
4) 10-Formyltetrahydrofolate <=> Tetrahydrofolate. Reaction R00943.

## Further reactions
5-Methyltetrahydrofolate <=> Tetrahydrofolate. 5-Methyltetrahydrofolate + L-Homocysteine <=> Tetrahydrofolate + L-Methionine (R00946, EC 2.1.1.13). Catalysed by 5-methyltetrahydrofolate--homocysteine methyltransferase: metH (ABTP35_10460).
Tetrahydrofolate <=> 5,10-Methylenetetrahydrofolate. [Protein]-S8-aminomethyldihydrolipoyllysine + Tetrahydrofolate <=> Dihydrolipoylprotein + 5,10-Methylenetetrahydrofolate + Ammonia (R04125, EC 2.1.2.10). Catalysed by glycine cleavage system T protein (aminomethyltransferase): gcvT (ABTP35_12930).
5,10-Methylenetetrahydrofolate => 5-Methyltetrahydrofolate. 5-Methyltetrahydrofolate + NAD+ <=> 5,10-Methylenetetrahydrofolate + NADH + H+ (R07168, EC 1.5.1.54). Catalysed by methylenetetrahydrofolate reductase (NADH): metF (ABTP35_10470).
5,10-Methenyltetrahydrofolate => Folinic acid. Folinic acid <=> 5,10-Methenyltetrahydrofolate + H2O (R02300, EC 2.1.2.10). Catalysed by glycine cleavage system T protein (aminomethyltransferase): gcvT.
10-Formyltetrahydrofolate => Tetrahydrofolate. 10-Formyltetrahydrofolate + H2O <=> Formate + Tetrahydrofolate (R00944, EC 3.5.1.10). Catalysed by formyltetrahydrofolate deformylase: purU (ABTP35_02195).
10-Formyltetrahydrofolate <=> Tetrahydrofolate. 10-Formyltetrahydrofolate + 1-(5'-Phosphoribosyl)-5-amino-4-imidazolecarboxamide <=> Tetrahydrofolate + 1-(5'-Phosphoribosyl)-5-formamido-4-imidazolecarboxamide (R04560, EC 2.1.2.3). Catalysed by phosphoribosylaminoimidazolecarboxamide formyltransferase / IMP cyclohydrolase: purH (ABTP35_04395).

## Other genes on the map
gcvP (ABTP35_03595): glycine cleavage system P protein (glycine dehydrogenase) [K00281; EC 1.4.4.2]
lpdA (ABTP35_08920): dihydrolipoyl dehydrogenase [K00382; EC 1.8.1.4]
lpdA (ABTP35_12320): dihydrolipoyl dehydrogenase [K00382; EC 1.8.1.4]
lpdA (ABTP35_16285): dihydrolipoyl dehydrogenase [K00382; EC 1.8.1.4]
gcvH (ABTP35_09965): glycine cleavage system H protein [K02437]

Name of this pathway: One carbon pool by folate - Flagellimonas alginilytica
KEGG pathway faj00670
Class: Metabolism > Metabolism of cofactors and vitamins

## Modules complete in this genome
Methionine degradation (M00035)
Glycine cleavage system (M00621)
